Organism: Pontibacter fetidus. Proteins placed by automatic annotation (unreviewed entries).

Member: glycerol-3-phosphate dehydrogenase [NAD(P)(+)] (EC 1.1.1.94); glycerol-3-phosphate dehydrogenase (NAD(+)) (EC 1.1.1.8). Genes: gpsA (GWO68_00730, A0A6B2GX42)
  sn-glycerol 3-phosphate + NAD(+) = dihydroxyacetone phosphate + NADH + H(+) [RHEA:11092]
  sn-glycerol 3-phosphate + NADP(+) = dihydroxyacetone phosphate + NADPH + H(+) [RHEA:11096]

Pathway: glycerophospholipid metabolism (membrane lipid metabolism) in Pontibacter fetidus.
